Organism: Prauserella isguenensis. Proteins placed by automatic annotation (unreviewed entries).

Sub-pathway: sirohydrochlorin from precorrin-2
Step 1 of 1: precorrin-2 dehydrogenase (EC 1.3.1.76). Genes: FHS23_002106 (A0A839S191)
  precorrin-2 + NAD(+) = sirohydrochlorin + NADH + 2 H(+) [RHEA:15613]

Pathway: siroheme biosynthesis (porphyrin-containing compound metabolism) in Prauserella isguenensis.
